Protein translocation > nucleus > nucleocytoplasmic transport > nuclear pore complex (NPC) > central subcomplex
Populus trichocarpa, MapMan bin assignment (PLAZA 5.0)

Identifier: 23.5.1.1.6
Parent bin: Protein translocation > nucleus > nucleocytoplasmic transport > nuclear pore complex (NPC)
Child terms with annotated genes: Protein translocation > nucleus > nucleocytoplasmic transport > nuclear pore complex (NPC) > central subcomplex > nucleoporin (NUP98) (2); Protein translocation > nucleus > nucleocytoplasmic transport > nuclear pore complex (NPC) > central subcomplex > nucleoporin (NUP62) (1); Protein translocation > nucleus > nucleocytoplasmic transport > nuclear pore complex (NPC) > central subcomplex > nucleoporin (NUP58) (1); Protein translocation > nucleus > nucleocytoplasmic transport > nuclear pore complex (NPC) > central subcomplex > nucleoporin (NUP54) (2); Protein translocation > nucleus > nucleocytoplasmic transport > nuclear pore complex (NPC) > central subcomplex > nucleoporin (NUP35) (1)

Protein translocation > nucleus > nucleocytoplasmic transport > nuclear pore complex (NPC) > central subcomplex > nucleoporin (NUP98) (2):
LOC18096000, LOC7455018

Protein translocation > nucleus > nucleocytoplasmic transport > nuclear pore complex (NPC) > central subcomplex > nucleoporin (NUP62) (1):
LOC18105154

Protein translocation > nucleus > nucleocytoplasmic transport > nuclear pore complex (NPC) > central subcomplex > nucleoporin (NUP58) (1):
- LOC7477983 (nuclear pore complex protein NUP58)

Protein translocation > nucleus > nucleocytoplasmic transport > nuclear pore complex (NPC) > central subcomplex > nucleoporin (NUP54) (2):
- LOC7477029 (nuclear pore complex protein NUP54)
- LOC18101625 (nuclear pore complex protein NUP54)

Protein translocation > nucleus > nucleocytoplasmic transport > nuclear pore complex (NPC) > central subcomplex > nucleoporin (NUP35) (1):
LOC7475094
